Pathway: Lysine degradation - Oleiharenicola sp. Vm1
KEGG pathway olv00310
Organism: Oleiharenicola sp. Vm1 (Prokaryotes > Bacteria > Verrucomicrobiota > Oleiharenicola)
Projected from a reference pathway through KEGG orthologs, so not all of it need apply to this organism.
Only part of this genome's gene assignments is listed here.
Class: Metabolism > Amino acid metabolism

[Reactions]
  (S)-2-Hydroxyglutarate => 2-Oxoglutarate. (S)-2-Hydroxyglutarate + Quinone <=> 2-Oxoglutarate + Hydroquinone (R12217, EC 1.1.5.13). Catalysed by (S)-2-hydroxyglutarate dehydrogenase: lhgO (ACMYLB_10705).
  [Dihydrolipoyllysine-residue succinyltransferase] S-glutaryldihydrolipoyllysine => Glutaryl-CoA. Glutaryl-CoA + Enzyme N6-(dihydrolipoyl)lysine <=> CoA + [Dihydrolipoyllysine-residue succinyltransferase] S-glutaryldihydrolipoyllysine (R02571, EC 2.3.1.61). Catalysed by 2-oxoglutarate dehydrogenase E2 component (dihydrolipoamide succinyltransferase): odhB (ACMYLB_15250).
